Dlat
Organism: Rattus norvegicus (translated from human by orthology)
Identifier: P08461
Protein name: Dihydrolipoyllysine-residue acetyltransferase component of pyruvate dehydrogenase complex, mitochondrial

Regulation collected from pathway and interaction resources:
- Pdk3 acts on Dlat [DIP, HINT, HPRD, IntAct, Lit-BM-17, PhosphoPoint, SPIKE; PMID 17683942, 11978179, 15861126, 17532006, 33961781, 16189514]
- Pdk2 acts on Dlat [BioGRID, HINT, HPRD, PhosphoPoint, SPIKE; PMID 12816949, 11978179, 16189514]
- Pdk1 acts on Dlat [HPRD, PhosphoPoint, SPIKE; PMID 11978179, 16189514]
- Pdk4 acts on Dlat [HPRD, PhosphoPoint, SPIKE; PMID 11978179, 16189514]
- Signalling regulators without a cited paper, each activates Dlat: A0A8I6G5V3, Ep300 [Wang]
- Binding partners, no direction known: D4A5G8 [HPRD, SPIKE; PMID 14638692, 16189514]; Pdha1 [HPRD, SPIKE; PMID 14638692, 16189514]; Pdhb [HINT, IntAct, Lit-BM-17, SPIKE; PMID 14638692, 18206651, 33961781, 26186194, 16189514]; Pdhx [HINT, HPRD, Lit-BM-17, SPIKE; PMID 14638692, 21988832, 16189514]